Organism: Panicum hallii
Source: MapMan bin assignment (PLAZA 5.0)

Genes assigned to this bin (12):
Pahal.6G287600, Pahal.9G110200, Pahal.2G111700, Pahal.5G401700, Pahal.5G384200, Pahal.4G323900, Pahal.3G109400, Pahal.7G200400, Pahal.1G274100, Pahal.9G541500, Pahal.2G329500, Pahal.5G056000

MapMan bin: Protein modification > phosphorylation > TKL protein kinase superfamily > RLCK-VIII receptor-like protein kinase families > receptor-like protein kinase (RLCK-VIII)
Identifier: 18.4.1.38.1
Parent bin: Protein modification > phosphorylation > TKL protein kinase superfamily > RLCK-VIII receptor-like protein kinase families
